EMBL GEMs Oceanimonas smirnovii ATCC BAA 899, a genome-scale metabolic model of Oceanimonas smirnovii ATCC BAA 899: subsystems with one or two reactions
The model file names no subsystems; reactions are grouped by the subsystem or pathway that their identifiers have in BiGG, VMH, KEGG or MetaCyc, so a group may be only a fragment of its pathway.

Benzoate degradation
1. 3-oxoadipyl-CoA thiolase, EC 2.3.1.174
   CoA + 3-Oxoadipyl-CoA -> Acetyl-CoA + Succinyl-CoA  (cytosol)
   Genes: WP_019935701.1

Urea cycle and metabolism of amino groups
1. 4-Aminobutyraldehyde:NAD+ oxidoreductase, EC 1.2.1.3
   4-Aminobutanal + H2O + NADP+ -> 4-Aminobutanoate + 2 H+ + NADPH  (cytosol)
   Genes: WP_019934000.1

Fatty Acid Degradation
1. Acyl-CoA dehydrogenase (hexanoyl-CoA), EC 1.3.1.44
   H+ + Trans-Hex-2-enoyl-CoA + NADH -> Hexanoyl-CoA (n-C6:0CoA) + NAD+  (cytosol)
   Genes: WP_019935755.1

Propanoate metabolism
1. Acetyl-CoA synthase (propionate), EC 6.2.1.17
   ATP + CoA + Propionate (n-C3:0) -> AMP + Propanoyl-CoA + Diphosphate  (cytosol)
   Genes: WP_019933719.1 or WP_019934132.1
2. (S)-Methylmalonate semialdehyde:NAD+ oxidoreductase (CoA-propanoylating), EC 1.2.1.27
   CoA + NAD+ + (S)-Methylmalonate semialdehyde -> CO2 + NADH + Propanoyl-CoA  (cytosol)
   Genes: WP_019933168.1 or WP_019934163.1

Glycerolipid metabolism
1. Alcohol dehydrogenase  glycerol  NADP, EC 1.1.1.72
   D-Glyceraldehyde + H+ + NADPH -> Glycerol + NADP+  (cytosol)
   Genes: WP_019934105.1
2. D-Glyceraldehyde dehydrogenase, EC 1.2.1.3
   D-Glyceraldehyde + H2O + NAD+ -> (R)-Glycerate + 2 H+ + NADH  (cytosol)
   Genes: WP_019934000.1

Purine metabolism
1. Allantoin transport in via proton symport
   Allantoin [extracellular space] + H+ [extracellular space] <-> Allantoin [cytosol] + H+ [cytosol]
   Genes: WP_019934736.1 or WP_051089274.1

beta-Alanine metabolism
1. B alanine pyruvate aminotransferase, EC 2.6.1.18
   Beta-Alanine + Pyruvate <-> L-Alanine + Malonate semialdehyde  (cytosol)

ATP-driven transport
1. L-arginine transport via ABC system, EC 3.6.3.21
   ATP [cytosol] + H2O [cytosol] + L-Arginine [extracellular space] -> ADP [cytosol] + L-Arginine [cytosol] + H+ [cytosol] + Phosphate [cytosol]
   Genes: WP_019933156.1 and WP_019933157.1 and WP_019933158.1 and WP_019933159.1
2. L-threonine transport via ABC system
   ATP [cytosol] + H2O [cytosol] + L-Threonine [extracellular space] -> ADP [cytosol] + H+ [cytosol] + Phosphate [cytosol] + L-Threonine [cytosol]
   Genes: WP_019934773.1 and WP_019934774.1 and WP_019934775.1 and WP_019934776.1 and WP_019934777.1

Alternate Carbon and Nitrogen source, Amines and Polyamines Metabolism
1. Betaine-aldehyde dehydrogenase, EC 1.2.1.8
   Betaine aldehyde + H2O + NADP+ -> Glycine betaine + 2 H+ + NADPH  (cytosol)

Other Amino Acid Metabolism
1. Choline dehydrogenase, EC 1.1.1.1
   Choline + NAD+ -> Betaine aldehyde + H+ + NADH  (cytosol)
   Genes: WP_019933999.1

Riboflavin metabolism
1. GTP cyclohydrolase II
   GTP + 3 H2O -> Formate + 2 H+ + Diphosphate + 2 5 Diamino 6 hydroxy 4 5 phosphoribosylamino pyrimidine  (cytosol)
   Genes: WP_019934833.1 or WP_019935933.1
2. Diaminohydroxyphosphoribosylaminopyrimidine deaminase
   H+ + H2O + 2 5 Diamino 6 hydroxy 4 5 phosphoribosylamino pyrimidine -> 5-Amino-6-(5'-phosphoribosylamino)uracil + Ammonium  (cytosol)

Tetrahydrobiopterin
1. 6,7-dihydropteridine reductase, EC 1.5.1.34
   H+ + NADH + 6,7-Dihydrobiopterin -> NAD+ + Tetrahydrobiopterin  (cytosol)

Valine, leucine and isoleucine degradation
1. 3-hydroxyacyl-CoA dehydratase (3-hydroxyisobutyryl-CoA) (mitochondria), EC 4.2.1.17
   H2O + 2-Methylprop-2-enoyl-CoA -> (S)-3-Hydroxyisobutyryl-CoA  (cytosol)

Fatty acid activation
1. Fatty acid  CoA ligase  hexadecanoate, EC 6.2.1.3
   ATP + CoA + Hexadecanoate (n-C16:0) -> AMP + Palmitoyl-CoA (n-C16:0CoA) + Diphosphate  (cytosol)
   Genes: WP_019935778.1
2. Fatty acid  CoA ligase  octadecenoate
   ATP + CoA + Octadecenoate (n-C18:1) -> AMP + Octadecenoyl-CoA (n-C18:1CoA) + Diphosphate  (cytosol)

Methane metabolism
1. Formate dehydrogenase, EC 1.2.1.2
   Formate + NAD+ -> CO2 + NADH  (cytosol)
   Genes: (WP_019934489.1 and WP_019936086.1) or (WP_019936089.1 and WP_019936090.1 and WP_026344956.1)

Phosphate and sulfur
1. FmnRD dependent monooxygenase  methanesulfonate
   Methanesulfonate + O2 + Flavin mononucleotide reduced -> Formaldehyde + FMN + H+ + H2O + Sulfite  (cytosol)
   Genes: WP_040614603.1
2. Sulfite reductase  NADPH2, EC 1.8.1.2
   4 H+ + 3 NADPH + Sulfite -> 3 H2O + Hydrogen sulfide + 3 NADP+  (cytosol)
   Genes: WP_019934729.1

Iron uptake and metabolism
1. Flavodoxin reductase (NADPH)
   2 Flavodoxin semi oxidized + NADPH -> 2 Flavodoxin reduced + H+ + NADP+  (cytosol)
   Genes: (WP_019933111.1 and WP_019936033.1) or (WP_019935709.1 and WP_019936033.1)

Membrane bioenergetics
1. FMN reductase  NADPH dependent
   FMN + H+ + NADPH -> NADP+ + Flavin mononucleotide reduced  (cytosol)
   Genes: WP_019935781.1

Central Metabolism
1. Glycerol-3-phosphate dehydrogenase (FAD), EC 1.1.99.5
   FAD + Glycerol 3-phosphate -> Dihydroxyacetone phosphate + FADH2  (cytosol)
   Genes: WP_019933788.1

Galactose metabolism
1. Beta-glucuronidase (tryptophanyl)
   H2O + Tryptophanyl-beta-D-glucuronide -> D-Glucuronate + H+ + L-Tryptophan  (cytosol)
2. Glucuronosyltransferase (tryptophanyl)
   L-Tryptophan + UDP-D-glucuronate <-> UDP + Tryptophanyl-beta-D-glucuronide  (cytosol)

Carbohydrates and related molecules
1. Glyoxalate carboligase, EC 4.1.1.47
   2 Glyoxylate + H+ -> CO2 + 2 Hydroxy 3 oxopropanoate  (cytosol)
2. 2 hydroxy 3 oxopropionate reductase  NAD, EC 1.1.1, 1.1.1.60
   (R)-Glycerate + NAD+ <-> H+ + NADH + 2 Hydroxy 3 oxopropanoate  (cytosol)
   Genes: WP_019933387.1

Glyoxylate Metabolism
1. Glyoxalate carboligase, EC 4.1.1.47
   2 Glyoxylate + H+ -> 2-Hydroxy-3-oxopropanoate + CO2  (cytosol)
   Genes: WP_019934547.1

Glyoxylate and dicarboxylate metabolism
1. Glycolate oxidase, EC 1.1.3.15
   Glycolate + O2 -> Glyoxylate + Hydrogen peroxide  (cytosol)
   Genes: WP_019934257.1
2. Glyoxylate oxidase
   Glyoxylate + H2O + NAD+ -> 2 H+ + NADH + Oxalate  (cytosol)
   Genes: WP_019934000.1

Calvin cycle/Pentose phosphate pathway
1. Glyoxalase I; Ni-dependent, EC 4.4.1.5
   (R)-S-Lactoylglutathione <-> Reduced glutathione + Methylglyoxal  (cytosol)
   Genes: WP_019935388.1

Glutathione metabolism
1. Glutathione peridoxase, EC 1.11.1.9
   2 Reduced glutathione + Hydrogen peroxide -> Oxidized glutathione + 2 H2O  (cytosol)
   Genes: WP_051089269.1

Butanoate metabolism
1. HCO3 equilibration reaction, EC 4.2.1.1
   CO2 + H2O <-> H+ + Bicarbonate  (cytosol)
   Genes: WP_019934562.1 (can also be spontaneous)

Terpenoid backbone biosynthesis
1. Hydroxymethylglutaryl-CoA lyase, EC 4.1.3.4
   Hydroxymethylglutaryl CoA -> Acetoacetate + Acetyl-CoA  (cytosol)
   Genes: WP_019933162.1

Citrate cycle (TCA cycle)
1. Isocitrate dehydrogenase (NAD), EC 1.1.1.41
   Isocitrate + NAD+ <-> 2-Oxoglutarate + CO2 + NADH  (cytosol)
   Genes: WP_019933603.1

Channel-type facilitator
1. Potassium transport out via proton antiport
   Potassium [cytosol] + H+ [extracellular space] -> H+ [cytosol] + Potassium [extracellular space]
   Genes: WP_019934661.1 or WP_019934662.1 or WP_019934663.1 or WP_019934666.1 or WP_026344785.1 or WP_040614559.1

Nucleotide Metabolism
1. 5-Methylcytosine aminohydrolase, EC 3.5.4.1
   H+ + H2O + 5-Methylcytosine <-> Ammonium + Thymine  (cytosol)
   Genes: WP_019934243.1

Polyprenyl Metabolism
1. 2C-methyl-D-erythritol 2,4 cyclodiphosphate dehydratase
   2-C-methyl-D-erythritol 2,4-cyclodiphosphate + H+ -> 1-hydroxy-2-methyl-2-(E)-butenyl 4-diphosphate + H2O  (cytosol)
   Genes: WP_019934280.1

Other
1. Ammomnium proton dissociation
   H+ + Ammonia <-> Ammonium  (cytosol)
   Genes: none (spontaneous)

Biomass and maintenance functions
1. Nucleoside-triphosphatase (ATP), EC 3.6.4.9
   ATP + H2O -> ADP + H+ + Phosphate  (cytosol)
   Genes: WP_019934288.1 or WP_019935296.1 or WP_026344899.1
2. ATP maintenance requirement, EC 3.6.1.15, 3.6.1.3, 3.6.1.5
   ATP + H2O -> ADP + H+ + Phosphate  (cytosol)
   Genes: none (spontaneous)

Nitrite metabolism
1. NTRARz
   Nitrate + Reduced thioredoxin -> H2O + Nitrite + Oxidized thioredoxin  (cytosol)
   Genes: WP_019935767.1

Arabinogalactan biosynthesis
1. Rhamnosyltransferase (LPS O16 antigen biosynthesis)
   DTDP-L-rhamnose + Undecaprenyl diphospho N-acetyl-glucosamine -> DTDP + H+ + Rhamanosyl-N-acetylglucosamyl-undecaprenyl diphosphate  (cytosol)

Aromatic Acid Breakdown
1. Phenylacetic acid transport via outer membrane porin
   Phenylacetic acid [extracellular space] <-> Phenylacetic acid [periplasm]
   Genes: WP_019933972.1 or WP_019935653.1

Homogentisate Pathway
1. L-Phenylalanine,tetrahydrobiopterin:oxygen oxidoreductase (4-hydroxylating) Phenylalanine, tyrosine and tryptophan biosynthesis EC:1.14.16.1
   O2 + L-Phenylalanine + Tetrahydrobiopterin -> H2O + L-Tyrosine + 6,7-Dihydrobiopterin  (cytosol)
   Genes: WP_019933320.1

Vitamin B6 metabolism
1. Pyridoxine oxidase, EC 1.4.3.5
   O2 + Pyridoxine -> Hydrogen peroxide + Pyridoxal  (cytosol)
   Genes: WP_019935299.1

Pyridoxine Metabolism
1. Pyridoxal oxidase, EC 1.4.3.5
   2 Hydrogen peroxide + Pyridoxamine -> 2 H2O + Ammonium + 0.5 O2 + Pyridoxal  (cytosol)

Alternate Carbon source
1. Raffinose hydrolase, EC 3.2.1.26
   H2O + Raffinose -> D-Fructose + Melibiose  (periplasm)

Alanine, aspartate and glutamate metabolism
1. Serine-pyruvate aminotransferase, EC 2.6.1.51
   Pyruvate + L-Serine <-> L-Alanine + Hydroxypyruvate  (cytosol)
   Genes: WP_019935102.1

Oxidoreduction of electron transfer metabolites
1. Succinyl-coA reductase (NADPH), EC 1.2.1.76
   H+ + NADPH + Succinyl-CoA <-> CoA + NADP+ + Succinic semialdehyde  (cytosol)
   Genes: WP_019933400.1

SUCC transport
1. Succinate transport via ABC system
   ATP [cytosol] + H2O [cytosol] + Succinate [extracellular space] -> ADP [cytosol] + H+ [cytosol] + Phosphate [cytosol] + Succinate [cytosol]
   Genes: WP_019936000.1

Cofactor and Prosthetic Group Metabolism
1. Hydrogen peroxide reductase (thioredoxin), EC 1.11.1.16
   Hydrogen peroxide + Reduced thioredoxin -> 2 H2O + Oxidized thioredoxin  (cytosol)
   Genes: (WP_014290643.1 and WP_019934075.1) or (WP_019934075.1 and WP_019935107.1)

Thiamine metabolism
1. Thiaminase, EC 3.5.99.2
   H2O + Thiamin -> 4-Amino-5-hydroxymethyl-2-methylpyrimidine + 4-Methyl-5-(2-hydroxyethyl)-thiazole + H+  (cytosol)
   Genes: WP_019933176.1

Tryptophan metabolism
1. Tryptophan transaminase, EC 2.6.1.27
   2-Oxoglutarate + L-Tryptophan <-> L-Glutamate + Indolepyruvate  (cytosol)
   Genes: WP_019934968.1 or WP_019935991.1

Nucleotides and nucleic acids
1. Uricase, EC 1.7.3.3
   2 H2O + O2 + Urate -> Allantoin + CO2 + Hydrogen peroxide  (cytosol)
   Genes: WP_014293620.1 or WP_019936010.1